Biosynthesis of siderophore group nonribosomal peptides - Mycobacterium dioxanotrophicus
KEGG pathway mdx01053
Organism: Mycobacterium dioxanotrophicus (Prokaryotes > Bacteria > Actinomycetota > Mycobacterium)
Projected from a reference pathway through KEGG orthologs, so not all of it need apply to this organism.
Class: Metabolism > Metabolism of terpenoids and polyketides

Reactions
Chorismate <=> Isochorismate (R01717, EC 5.4.4.2). Catalysed by isochorismate synthase: BTO20_25475.
Isochorismate => Salicylate. Isochorismate <=> Salicylate + Pyruvate (R06602, EC 4.2.99.21). Catalysed by salicylate synthetase: BTO20_12330.

Other genes on the map
BTO20_12335: 2,3-dihydroxybenzoate-AMP ligase [K04787; EC 6.3.2.-]
BTO20_12340: non-ribosomal peptide synthetase [K04788]
BTO20_12360: non-ribosomal peptide synthetase [K04789]
BTO20_12350: polyketide synthase [K04790]
BTO20_12355: polyketide synthase [K04791]
BTO20_12365: non-ribosomal peptide synthetase [K04792]
BTO20_12370: lysine 6-monooxygenase [K04793]
